Lipoate biosynthesis in Ruania alkalisoli RN3S43

Genome GCF_014960965.1 (Actinomycetota); 3 of 3 orthologous groups present.

- LipA, Lipoate synthase (COG0320; EC 2.8.1.8): IM660_RS10580 (WP_193495346.1, 333 aa)
- LipB, Lipoate-protein ligase B (COG0321; EC 2.3.1.181): IM660_RS10575 (WP_193495344.1, 234 aa)
- LplA, Lipoate-protein ligase A (COG0095; EC 6.3.1.20): IM660_RS12860 (WP_193496033.1, 349 aa)
